UMP biosynthesis via salvage pathway in Gordonia desulfuricans

Class: Pyrimidine metabolism. Proteins placed by automatic annotation (unreviewed entries).

Sub-pathway: UMP from uracil
Step 1 of 1: uracil phosphoribosyltransferase (EC 2.4.2.9). Genes: upp (GYA93_05415, A0A7K3LLU3), upp (GYA93_09980, A0A7K3LNS4)
  UMP + diphosphate = 5-phospho-alpha-D-ribose 1-diphosphate + uracil [RHEA:13017]
